Organism: Aquilegia oxysepala
Source: MapMan bin assignment (PLAZA 5.0)

Small subunit (3):
Aqoxy3G00297 Aqoxy7G03027 Aqoxy3G00296

MapMan bin: Photosynthesis > calvin cycle > ribulose-1,5-bisphosphat carboxylase/oxygenase (RuBisCo) activity > RuBisCo heterodimer
Identifier: 1.2.1.1
Parent bin: Photosynthesis > calvin cycle > ribulose-1,5-bisphosphat carboxylase/oxygenase (RuBisCo) activity
Child terms with annotated genes: Photosynthesis > calvin cycle > ribulose-1,5-bisphosphat carboxylase/oxygenase (RuBisCo) activity > RuBisCo heterodimer > small subunit (3)
